Organism: Capsella rubella
Source: PlantRegMap
Method: promoter motif matches that lie in conserved elements or pass the FunTFBS conservation filter

Targets with a functional binding site (FunTFBS) (76):
Carubv10015480m.g, Carubv10020081m.g, Carubv10022186m.g, Carubv10003474m.g, Carubv10016601m.g, Carubv10019687m.g, Carubv10004119m.g, Carubv10003794m.g, Carubv10004750m.g, Carubv10018427m.g, Carubv10011867m.g, Carubv10027611m.g, Carubv10007876m.g, Carubv10019115m.g, Carubv10012908m.g, Carubv10022623m.g, Carubv10000188m.g, Carubv10007192m.g, Carubv10005113m.g, Carubv10009520m.g, Carubv10022633m.g, Carubv10026576m.g, Carubv10007667m.g, Carubv10021178m.g, Carubv10009327m.g,
Carubv10022293m.g, Carubv10018730m.g, Carubv10007025m.g, Carubv10006849m.g, Carubv10019468m.g, Carubv10007858m.g, Carubv10023159m.g, Carubv10012901m.g, Carubv10011434m.g, Carubv10009761m.g, Carubv10021101m.g, Carubv10024100m.g, Carubv10027604m.g, Carubv10000053m.g, Carubv10000107m.g, Carubv10000139m.g, Carubv10016964m.g, Carubv10022620m.g, Carubv10000774m.g, Carubv10010135m.g, Carubv10027894m.g, Carubv10027488m.g, Carubv10027349m.g, Carubv10026186m.g, Carubv10022844m.g,
Carubv10026623m.g, Carubv10005427m.g, Carubv10003621m.g, Carubv10020355m.g, Carubv10020863m.g, Carubv10020791m.g, Carubv10026500m.g, Carubv10025127m.g, Carubv10017886m.g, Carubv10016086m.g, Carubv10022984m.g, Carubv10003657m.g, Carubv10022422m.g, Carubv10012393m.g, Carubv10020019m.g, Carubv10020790m.g, Carubv10009124m.g, Carubv10020413m.g, Carubv10017603m.g, Carubv10001240m.g, Carubv10002612m.g, Carubv10002666m.g, Carubv10012954m.g, Carubv10018580m.g, Carubv10022427m.g,
Carubv10027413m.g

Targets with a motif in a conserved element (444):
Carubv10000031m.g, Carubv10000092m.g, Carubv10000222m.g, Carubv10000319m.g, Carubv10000320m.g, Carubv10000333m.g, Carubv10000583m.g, Carubv10000618m.g, Carubv10000812m.g, Carubv10000884m.g, Carubv10000894m.g, Carubv10000914m.g, Carubv10001045m.g, Carubv10001101m.g, Carubv10001121m.g, Carubv10001147m.g, Carubv10001154m.g, Carubv10001220m.g, Carubv10001354m.g, Carubv10001382m.g, Carubv10001484m.g, Carubv10001558m.g, Carubv10001588m.g, Carubv10001873m.g, Carubv10001892m.g,
Carubv10002005m.g, Carubv10002011m.g, Carubv10002086m.g, Carubv10002243m.g, Carubv10002313m.g, Carubv10002530m.g, Carubv10002602m.g, Carubv10002620m.g, Carubv10002640m.g, Carubv10002657m.g, Carubv10002745m.g, Carubv10002818m.g, Carubv10002889m.g, Carubv10002906m.g, Carubv10002950m.g, Carubv10003027m.g, Carubv10003395m.g, Carubv10003488m.g, Carubv10003526m.g, Carubv10003641m.g, Carubv10003659m.g, Carubv10003714m.g, Carubv10003962m.g, Carubv10004000m.g, Carubv10004050m.g,
Carubv10004060m.g, Carubv10004096m.g, Carubv10004195m.g, Carubv10004251m.g, Carubv10004330m.g, Carubv10004602m.g, Carubv10004636m.g, Carubv10004665m.g, Carubv10004692m.g, Carubv10004695m.g, Carubv10004736m.g, Carubv10004818m.g, Carubv10004836m.g, Carubv10004843m.g, Carubv10005011m.g, Carubv10005026m.g, Carubv10005090m.g, Carubv10005137m.g, Carubv10005139m.g, Carubv10005149m.g, Carubv10005193m.g, Carubv10005226m.g, Carubv10005339m.g, Carubv10005354m.g, Carubv10005386m.g,
Carubv10005440m.g, Carubv10005474m.g, Carubv10005509m.g, Carubv10005524m.g, Carubv10005629m.g, Carubv10005696m.g, Carubv10005790m.g, Carubv10005867m.g, Carubv10005942m.g, Carubv10006185m.g, Carubv10006208m.g, Carubv10006389m.g, Carubv10006451m.g, Carubv10006453m.g, Carubv10006475m.g, Carubv10006530m.g, Carubv10006541m.g, Carubv10006676m.g, Carubv10006776m.g, Carubv10006783m.g, Carubv10006811m.g, Carubv10006836m.g, Carubv10006974m.g, Carubv10006991m.g, Carubv10007004m.g,
Carubv10007058m.g, Carubv10007144m.g, Carubv10007173m.g, Carubv10007193m.g, Carubv10007207m.g, Carubv10007306m.g, Carubv10007311m.g, Carubv10007365m.g, Carubv10007387m.g, Carubv10007437m.g, Carubv10007468m.g, Carubv10007475m.g, Carubv10007531m.g, Carubv10007617m.g, Carubv10007634m.g, Carubv10007650m.g, Carubv10007655m.g, Carubv10007659m.g, Carubv10007689m.g, Carubv10007748m.g, Carubv10007822m.g, Carubv10007844m.g, Carubv10008066m.g, Carubv10008107m.g, Carubv10008136m.g,
Carubv10008194m.g, Carubv10008205m.g, Carubv10008207m.g, Carubv10008288m.g, Carubv10008312m.g, Carubv10008405m.g, Carubv10008440m.g, Carubv10008462m.g, Carubv10008506m.g, Carubv10008518m.g, Carubv10008606m.g, Carubv10008628m.g, Carubv10008646m.g, Carubv10008662m.g, Carubv10008695m.g, Carubv10008799m.g, Carubv10008841m.g, Carubv10008897m.g, Carubv10008931m.g, Carubv10008982m.g, Carubv10009036m.g, Carubv10009068m.g, Carubv10009083m.g, Carubv10009140m.g, Carubv10009171m.g,
Carubv10009212m.g, Carubv10009328m.g, Carubv10009384m.g, Carubv10009425m.g, Carubv10009502m.g, Carubv10009514m.g, Carubv10009523m.g, Carubv10009540m.g, Carubv10009698m.g, Carubv10009703m.g, Carubv10009708m.g, Carubv10009731m.g, Carubv10009793m.g, Carubv10009800m.g, Carubv10009808m.g, Carubv10009908m.g, Carubv10009909m.g, Carubv10010071m.g, Carubv10010091m.g, Carubv10010173m.g, Carubv10010185m.g, Carubv10010193m.g, Carubv10010353m.g, Carubv10010384m.g, Carubv10010520m.g,
Carubv10010659m.g, Carubv10010664m.g, Carubv10010722m.g, Carubv10010778m.g, Carubv10010842m.g, Carubv10010917m.g, Carubv10010927m.g, Carubv10011085m.g, Carubv10011175m.g, Carubv10011203m.g, Carubv10011416m.g, Carubv10011448m.g, Carubv10011451m.g, Carubv10011507m.g, Carubv10011637m.g, Carubv10011707m.g, Carubv10011768m.g, Carubv10011816m.g, Carubv10011845m.g, Carubv10011880m.g, Carubv10012075m.g, Carubv10012092m.g, Carubv10012143m.g, Carubv10012234m.g, Carubv10012400m.g,
Carubv10012659m.g, Carubv10012830m.g, Carubv10013026m.g, Carubv10013255m.g, Carubv10013293m.g, Carubv10013295m.g, Carubv10013354m.g, Carubv10013542m.g, Carubv10013546m.g, Carubv10013584m.g, Carubv10013719m.g, Carubv10013783m.g, Carubv10013873m.g, Carubv10013894m.g, Carubv10013929m.g, Carubv10013933m.g, Carubv10013974m.g, Carubv10013981m.g, Carubv10013987m.g, Carubv10014042m.g, Carubv10014056m.g, Carubv10014306m.g, Carubv10014323m.g, Carubv10014426m.g, Carubv10014438m.g,
Carubv10014493m.g, Carubv10014651m.g, Carubv10014691m.g, Carubv10014794m.g, Carubv10015025m.g, Carubv10015061m.g, Carubv10015102m.g, Carubv10015207m.g, Carubv10015452m.g, Carubv10015552m.g, Carubv10015698m.g, Carubv10015846m.g, Carubv10015913m.g, Carubv10015972m.g, Carubv10016043m.g, Carubv10016076m.g, Carubv10016094m.g, Carubv10016196m.g, Carubv10016270m.g, Carubv10016277m.g, Carubv10016294m.g, Carubv10016332m.g, Carubv10016382m.g, Carubv10016388m.g, Carubv10016471m.g,
Carubv10016615m.g, Carubv10016654m.g, Carubv10016740m.g, Carubv10016801m.g, Carubv10016827m.g, Carubv10016852m.g, Carubv10016861m.g, Carubv10016862m.g, Carubv10016896m.g, Carubv10016897m.g, Carubv10016900m.g, Carubv10017022m.g, Carubv10017094m.g, Carubv10017111m.g, Carubv10017136m.g, Carubv10017143m.g, Carubv10017196m.g, Carubv10017254m.g, Carubv10017275m.g, Carubv10017307m.g, Carubv10017350m.g, Carubv10017398m.g, Carubv10017432m.g, Carubv10017605m.g, Carubv10017617m.g,
Carubv10017630m.g, Carubv10017650m.g, Carubv10017659m.g, Carubv10017694m.g, Carubv10017715m.g, Carubv10017782m.g, Carubv10017787m.g, Carubv10017938m.g, Carubv10017978m.g, Carubv10017982m.g, Carubv10018112m.g, Carubv10018154m.g, Carubv10018215m.g, Carubv10018277m.g, Carubv10018302m.g, Carubv10018314m.g, Carubv10018492m.g, Carubv10018526m.g, Carubv10018572m.g, Carubv10018595m.g, Carubv10018599m.g, Carubv10018703m.g, Carubv10018708m.g, Carubv10018785m.g, Carubv10018795m.g,
Carubv10018867m.g, Carubv10018910m.g, Carubv10018932m.g, Carubv10018957m.g, Carubv10018963m.g, Carubv10019043m.g, Carubv10019110m.g, Carubv10019481m.g, Carubv10019636m.g, Carubv10019648m.g, Carubv10019735m.g, Carubv10019934m.g, Carubv10019967m.g, Carubv10019991m.g, Carubv10020037m.g, Carubv10020065m.g, Carubv10020087m.g, Carubv10020131m.g, Carubv10020190m.g, Carubv10020195m.g, Carubv10020211m.g, Carubv10020285m.g, Carubv10020361m.g, Carubv10020438m.g, Carubv10020466m.g,
Carubv10020555m.g, Carubv10020606m.g, Carubv10020610m.g, Carubv10020620m.g, Carubv10020657m.g, Carubv10020794m.g, Carubv10020836m.g, Carubv10020909m.g, Carubv10021075m.g, Carubv10021146m.g, Carubv10021345m.g, Carubv10021365m.g, Carubv10021371m.g, Carubv10021419m.g, Carubv10021462m.g, Carubv10021561m.g, Carubv10021572m.g, Carubv10021594m.g, Carubv10021611m.g, Carubv10021619m.g, Carubv10021691m.g, Carubv10021788m.g, Carubv10021919m.g, Carubv10021974m.g, Carubv10021990m.g,
Carubv10022009m.g, Carubv10022207m.g, Carubv10022269m.g, Carubv10022303m.g, Carubv10022430m.g, Carubv10022886m.g, Carubv10022927m.g, Carubv10023131m.g, Carubv10023134m.g, Carubv10023252m.g, Carubv10023282m.g, Carubv10023305m.g, Carubv10023410m.g, Carubv10023420m.g, Carubv10023459m.g, Carubv10023478m.g, Carubv10023744m.g, Carubv10023829m.g, Carubv10023912m.g, Carubv10023938m.g, Carubv10023939m.g, Carubv10024002m.g, Carubv10024005m.g, Carubv10024052m.g, Carubv10024064m.g,
Carubv10024102m.g, Carubv10024267m.g, Carubv10024274m.g, Carubv10024747m.g, Carubv10024847m.g, Carubv10024920m.g, Carubv10024935m.g, Carubv10025002m.g, Carubv10025055m.g, Carubv10025225m.g, Carubv10025350m.g, Carubv10025398m.g, Carubv10025428m.g, Carubv10025485m.g, Carubv10025562m.g, Carubv10025602m.g, Carubv10025629m.g, Carubv10025704m.g, Carubv10025737m.g, Carubv10025746m.g, Carubv10025749m.g, Carubv10025899m.g, Carubv10025903m.g, Carubv10025976m.g, Carubv10026045m.g,
Carubv10026101m.g, Carubv10026139m.g, Carubv10026144m.g, Carubv10026179m.g, Carubv10026181m.g, Carubv10026331m.g, Carubv10026370m.g, Carubv10026377m.g, Carubv10026435m.g, Carubv10026452m.g, Carubv10026509m.g, Carubv10026512m.g, Carubv10026533m.g, Carubv10026621m.g, Carubv10026643m.g, Carubv10026690m.g, Carubv10026730m.g, Carubv10026762m.g, Carubv10026769m.g, Carubv10026789m.g, Carubv10026801m.g, Carubv10026970m.g, Carubv10027016m.g, Carubv10027039m.g, Carubv10027040m.g,
Carubv10027124m.g, Carubv10027188m.g, Carubv10027198m.g, Carubv10027269m.g, Carubv10027696m.g, Carubv10027753m.g, Carubv10027849m.g, Carubv10027881m.g, Carubv10027908m.g, Carubv10027967m.g, Carubv10028072m.g, Carubv10028096m.g, Carubv10028215m.g, Carubv10028261m.g, Carubv10028370m.g, Carubv10028520m.g, Carubv10028529m.g, Carubv10028551m.g, Carubv10028665m.g

Regulon: Carubv10020399m.g targets
